Pathway: Peroxisome - Paramagnetospirillum magneticum
KEGG pathway mag04146
Organism: Paramagnetospirillum magneticum (Prokaryotes > Bacteria > Alphaproteobacteria > Paramagnetospirillum)
Derived from the reference map by orthology, which does not show that the pathway is active here.
Class: Cellular Processes > Transport and catabolism

Genes
* amb0709: Predicted acyl-CoA transferase/carnitine dehydratase [K01796; EC 5.1.99.4]
* amb2600: Acyl-CoA synthetase/AMP-acid ligase II [K01897; EC 6.2.1.3]
* amb3589: Long-chain acyl-CoA synthetase [K01897; EC 6.2.1.3]
* amb2693: NTP pyrophosphohydrolase [K03426; EC 3.6.1.22]
* amb2797: Malonyl-CoA decarboxylase [K01578; EC 4.1.1.9]
* amb2464: Serine-pyruvate aminotransferase [K00830; EC 2.6.1.44, 2.6.1.45, 2.6.1.51]
* amb4448: Putative aminotransferase MJ0959 [K00830; EC 2.6.1.44, 2.6.1.45, 2.6.1.51]
* amb0607: Monomeric isocitrate dehydrogenase [K00031; EC 1.1.1.42]
* amb0608: Isocitrate dehydrogenase [K00031; EC 1.1.1.42]
* amb0673: Isopropylmalate/homocitrate/citramalate synthase [K01640; EC 4.1.3.4]
* amb2978: Cu/Zn superoxide dismutase [K04565; EC 1.15.1.1]
* amb2511: Superoxide dismutase [K04564; EC 1.15.1.1]
